A KEGG organism pathway
Organism: Acetoanaerobium noterae (Prokaryotes > Bacteria > Clostridia > Acetoanaerobium)
Derived from the reference map by orthology, which does not show that the pathway is active here.
Only part of this genome's gene assignments is listed here.

Genes:
- dnaE (ANDSL2_16210): DNA polymerase III subunit alpha [K02337; EC 2.7.7.7]
- dnaN (ANDSL2_00020): DNA polymerase III subunit beta [K02338; EC 2.7.7.7]
- ruvB_1 (ANDSL2_00930): DNA polymerase III subunit gamma/tau [K02343; EC 2.7.7.7]
- mutS (ANDSL2_12350): DNA mismatch repair protein MutS [K03555]
- mutL (ANDSL2_12360): DNA mismatch repair protein MutL [K03572]
- xseA (ANDSL2_13170): exodeoxyribonuclease VII large subunit [K03601; EC 3.1.11.6]
- xseB (ANDSL2_13160): exodeoxyribonuclease VII small subunit [K03602; EC 3.1.11.6]
- pcrA_1 (ANDSL2_05510): ATP-dependent DNA helicase PcrA [K03657; EC 5.6.2.4]
- mutS2_1 (ANDSL2_01630): DNA mismatch repair protein MutS2 [K07456]
- mutS2_2 (ANDSL2_11410): DNA mismatch repair protein MutS2 [K07456]

This pathway is Mismatch repair - Acetoanaerobium noterae.
KEGG pathway anot03430
Class: Genetic Information Processing > Replication and repair
